Organism: Miscanthus sinensis
Source: MapMan bin assignment (PLAZA 5.0)

Genes assigned to this bin (5):
Misin05G174000, Misin05G260400, Misin06G165000, Misin06G243500, Misin18G017300

MapMan bin: Vesicle trafficking > post-Golgi trafficking > target membrane fusion > membrane fusion complexes > Qb-type SNARE components > VTI-group component
Identifier: 22.3.5.1.2.1
Parent bin: Vesicle trafficking > post-Golgi trafficking > target membrane fusion > membrane fusion complexes > Qb-type SNARE components
